Organism: Hydrogenibacillus schlegelii. Proteins placed by automatic annotation (unreviewed entries).

Member: phenylacetate--CoA ligase (EC 6.2.1.30). Genes: SA87_08165 (A0A179ITW3)
  2-phenylacetate + ATP + CoA = phenylacetyl-CoA + AMP + diphosphate [RHEA:20956]

Pathway: phenylacetate degradation (aromatic compound metabolism) in Hydrogenibacillus schlegelii.
